MapMan bin: Amino acid metabolism > degradation > branched-chain amino acid > isovaleryl-CoA-dehydrogenase (IVDH)
Species: Olea europaea
Database: MapMan bin assignment (PLAZA 5.0)
Identifier: 4.2.7.3
Parent bin: Amino acid metabolism > degradation > branched-chain amino acid

Genes assigned to this bin (1):
- Oeu059100.1
